Pathway: Glycerophospholipid metabolism - Shewanella eurypsychrophilus
KEGG pathway seur00564
Organism: Shewanella eurypsychrophilus (Prokaryotes > Bacteria > other Gammaproteobacteria > Shewanella)
The steps and any description are KEGG's general ones. This genome's genes are matched to them by orthology.
Class: Metabolism > Lipid metabolism

Phosphatidylethanolamine (PE) biosynthesis, PA => PS => PE (module M00093, complete in this genome):
1. Phosphatidate => CDP-diacylglycerol. CTP + Phosphatidate <=> Diphosphate + CDP-diacylglycerol (R01799, EC 2.7.7.41). Catalysed by phosphatidate cytidylyltransferase: FM038_016845.
2. CDP-diacylglycerol => Phosphatidylserine. CDP-diacylglycerol + L-Serine <=> CMP + Phosphatidylserine (R01800, EC 2.7.8.8). Catalysed by CDP-diacylglycerol---serine O-phosphatidyltransferase: pssA (FM038_012450); CDP-diacylglycerol---serine O-phosphatidyltransferase: pssA (FM038_019070).
3. Phosphatidylserine => Phosphatidylethanolamine. Phosphatidylserine <=> Phosphatidylethanolamine + CO2 (R02055, EC 4.1.1.65). Catalysed by phosphatidylserine decarboxylase: asd (FM038_021340).

Further reactions:
  1,2-Diacyl-sn-glycerol => Phosphatidate. ATP + 1,2-Diacyl-sn-glycerol <=> ADP + Phosphatidate (R02240, EC 2.7.1.107). Catalysed by diacylglycerol kinase (ATP): FM038_010055.
  Phosphatidylcholine => 1-Acyl-sn-glycero-3-phosphocholine. Phosphatidylcholine + H2O <=> 1-Acyl-sn-glycero-3-phosphocholine + Fatty acid (R01315, EC 3.1.1.4). Catalysed by phospholipase A1/A2: FM038_019675.
  Phosphatidylcholine => 2-Acyl-sn-glycero-3-phosphocholine. Phosphatidylcholine + H2O <=> 2-Acyl-sn-glycero-3-phosphocholine + Fatty acid (R01316, EC 3.1.1.32). Catalysed by phospholipase A1/A2: FM038_019675.
  sn-Glycero-3-phosphocholine => sn-Glycerol 3-phosphate + Choline. sn-Glycero-3-phosphocholine + H2O <=> Choline + sn-Glycerol 3-phosphate (R01030, EC 3.1.4.46). Catalysed by glycerophosphoryl diester phosphodiesterase: FM038_021355.
  sn-Glycerol 3-phosphate <=> Glycerone phosphate. sn-Glycerol 3-phosphate + NAD+ <=> Glycerone phosphate + NADH + H+ (R00842, EC 1.1.1.94). Catalysed by glycerol-3-phosphate dehydrogenase (NAD(P)+): gpsA (FM038_024920).
  1-Acyl-sn-glycerol 3-phosphate => Phosphatidate. Phosphatidate + CoA <=> 1-Acyl-sn-glycerol 3-phosphate + Acyl-CoA (R02241, EC 2.3.1.51). Catalysed by 1-acyl-sn-glycerol-3-phosphate acyltransferase: FM038_022300.
  sn-Glycerol 3-phosphate <=> Glycerone phosphate. sn-Glycerol 3-phosphate + NADP+ <=> Glycerone phosphate + NADPH + H+ (R00844, EC 1.1.1.94). Catalysed by glycerol-3-phosphate dehydrogenase (NAD(P)+): gpsA.
  sn-Glycerol 3-phosphate <=> Glycerone phosphate. sn-Glycerol 3-phosphate + FAD <=> Glycerone phosphate + FADH2 (R00848, EC 1.1.5.3). Catalysed by glycerol-3-phosphate dehydrogenase: FM038_004150.
  sn-Glycerol 3-phosphate => 1-Acyl-sn-glycerol 3-phosphate. sn-Glycerol 3-phosphate + Acyl-CoA <=> 1-Acyl-sn-glycerol 3-phosphate + CoA (R00851, EC 2.3.1.15). Catalysed by glycerol-3-phosphate O-acyltransferase: plsB (FM038_001085).
  sn-Glycerol 3-phosphate => CDP-glycerol. CTP + sn-Glycerol 3-phosphate <=> Diphosphate + CDP-glycerol (R00856, EC 2.7.7.39). Catalysed by glycerol-3-phosphate cytidylyltransferase: FM038_000605, FM038_015405.
  sn-Glycerol 3-phosphate => 1-Acyl-sn-glycerol 3-phosphate. Acyl phosphate + sn-Glycerol 3-phosphate <=> 1-Acyl-sn-glycerol 3-phosphate + Orthophosphate (R12241, EC 2.3.1.275). Catalysed by acyl phosphate:glycerol-3-phosphate acyltransferase: plsY (FM038_005405).
  Phosphatidylserine => 2-Acyl-sn-glycero-3-phosphoserine. Phosphatidylserine + H2O <=> 2-Acyl-sn-glycero-3-phosphoserine + Fatty acid (R04034, EC 3.1.1.32). Catalysed by phospholipase A1/A2: FM038_019675.
  Phosphatidylethanolamine => 1-Acyl-sn-glycero-3-phosphoethanolamine. Phosphatidylethanolamine + H2O <=> 1-Acyl-sn-glycero-3-phosphoethanolamine + Fatty acid (R02053, EC 3.1.1.4). Catalysed by phospholipase A1/A2: FM038_019675.
  sn-Glycero-3-phosphoethanolamine => Ethanolamine + sn-Glycerol 3-phosphate. sn-Glycero-3-phosphoethanolamine + H2O <=> Ethanolamine + sn-Glycerol 3-phosphate (R01470, EC 3.1.4.46). Catalysed by glycerophosphoryl diester phosphodiesterase: FM038_021355.
  Phosphatidylethanolamine => 2-Acyl-sn-glycero-3-phosphoethanolamine. Phosphatidylethanolamine + H2O <=> 2-Acyl-sn-glycero-3-phosphoethanolamine + Fatty acid (R02054, EC 3.1.1.32). Catalysed by phospholipase A1/A2: FM038_019675.
  CDP-diacylglycerol => Phosphatidylglycerophosphate. CDP-diacylglycerol + sn-Glycerol 3-phosphate <=> CMP + Phosphatidylglycerophosphate (R01801, EC 2.7.8.5). Catalysed by CDP-diacylglycerol---glycerol-3-phosphate 3-phosphatidyltransferase: pgsA (FM038_013630).
  Phosphatidylglycerophosphate => Phosphatidylglycerol. Phosphatidylglycerophosphate + H2O <=> Phosphatidylglycerol + Orthophosphate (R02029, EC 3.1.3.27). Catalysed by phosphatidylglycerophosphatase A: FM038_017950; phosphatidylglycerophosphatase B: FM038_002365.
  Phosphatidylglycerol => Cardiolipin. 2 Phosphatidylglycerol <=> Cardiolipin + Glycerol (R07390, EC 2.7.8.-). Catalysed by cardiolipin synthase A/B: cls (FM038_012650).
  Phosphatidylglycerol => Cardiolipin. Phosphatidylglycerol + Phosphatidylethanolamine <=> Cardiolipin + Ethanolamine (R11062, EC 2.7.8.-). Catalysed by cardiolipin synthase C: FM038_015090.

Other genes on the map:
  FM038_000480: alpha/beta fold hydrolase [K01048; EC 3.1.1.5]

Modules complete in this genome:
  Phosphatidylethanolamine (PE) biosynthesis, PA => PS => PE (M00093)
